L-valine degradation I

Organism: Boechera stricta
Source: BstrictaCyc enzyme list, placed on PMN pathways by enzyme name (computationally predicted pathway/genome database)

Identifier: VALDEG-PWY
Pathway class: L-valine Degradation
Linked pathways: 3-methyl-2-oxobutanoate -> phosphopantothenate biosynthesis I
Evidence in the reference record: computational

Summary (from the reference record of this pathway):
In plants the branched-chain amino acids, leucine, isoleucine and valine, can be broken down. The end products of the catabolic pathways, acetyl-CoA, propionyl-CoA and acetoacetate, enter the TCA cycle to generate energy. The branched-chain amino acids promote their own degradations, but only during seed germination, senescence, or under sugar starvation. It suggests the degradation pathways provide alternative carbon sources for the plant during severe conditions. In addition, the branched-chain amino acids and their derived alpha-keto acids are cytotoxic. Thus the degradation pathways may be an important detoxification mechanism to prevent their build-up. Degradation of the three branched-chain amino acids shares the same enzymes for the initial steps. All the Arabidopsis enzymes for leucine degradation have been detected in mitochondria[PMID 14764908], suggesting a mitochondrial location of the pathway. A few later step enzymes for isoleucine and valine degradation were not detected in this organelle. Rather, they were found in peroxisomes. It is possible that the degradation of isoleucine and valine spans mitochondria and peroxisomes in Arabidopsis[PMID 14764908]. In some other plants including mung bean and sunflower, isolated peroxisomes can convert labeled branched-chain amino acids to propionyl- and acetyl-CoAs. It indicates peroxisomes could be the sole location of branched-chain amino acid degradation pathways in certain species[PMID 16666252, 16667190].

Reaction steps:
1. L-valine + 2-oxoglutarate <=> L-glutamate + 3-methyl-2-oxobutanoate (EC 2.6.1.42; BRANCHED-CHAINAMINOTRANSFERVAL-RXN)
   no enzyme is linked to this step in the database
2. 3-methyl-2-oxobutanoate + coenzyme A + NAD+ => isobutanoyl-CoA + CO2 + NADH (EC 1.2.1.25; 1.2.1.25-RXN)
   no enzyme is linked to this step in the database
3. isobutanoyl-CoA + an oxidized electron-transfer flavoprotein + H+ => methylacrylyl-CoA + a reduced electron-transfer flavoprotein (EC 1.3.8.5; MEPROPCOA-FAD-RXN)
   no enzyme is linked to this step in the database
4. methylacrylyl-CoA + H2O => (S)-3-hydroxy-isobutanoyl-CoA (EC 4.2.1.17; METHYLACYLYLCOA-HYDROXY-RXN)
   no enzyme is linked to this step in the database
5. (S)-3-hydroxy-isobutanoyl-CoA + H2O => (S)-3-hydroxy-isobutanoate + H+ + coenzyme A (EC 3.1.2.4; 3-HYDROXYISOBUTYRYL-COA-HYDROLASE-RXN)
   enzyme: 3-hydroxyisobutyryl-CoA hydrolase, encoded by Bostr.7867s1034, Bostr.2021s0092, Bostr.24513s0162, Bostr.24513s0163, Bostr.24513s0165, Bostr.24513s0168, Bostr.24513s0170, Bostr.13158s0052, Bostr.0568s0002, Bostr.25219s0301, Bostr.19424s0188
6. (S)-3-hydroxy-isobutanoate + NAD+ => H+ + NADH + (S)-methylmalonate-semialdehyde (EC 1.1.1.31; 3-HYDROXYISOBUTYRATE-DEHYDROGENASE-RXN)
   enzyme: 3-hydroxyisobutyrate dehydrogenase, encoded by Bostr.10689s0045
7. (S)-methylmalonate-semialdehyde + coenzyme A + NAD+ + H2O => propanoyl-CoA + hydrogen carbonate + NADH + H+ (EC 1.2.1.27; RXN-11213)
   enzyme: methylmalonate-semialdehyde dehydrogenase, encoded by Bostr.13083s0005
8. L-glutamate + (S)-methylmalonate-semialdehyde <=> 2-oxoglutarate + (S)-3-amino-2-methylpropanoate (EC 2.6.1.22; 2.6.1.22-RXN)
   no enzyme is linked to this step in the database
   follows step 6

Genes (13): Bostr.7867s1034, Bostr.2021s0092, Bostr.24513s0162, Bostr.24513s0163, Bostr.24513s0165, Bostr.24513s0168, Bostr.24513s0170, Bostr.13158s0052, Bostr.0568s0002, Bostr.25219s0301, Bostr.19424s0188, Bostr.10689s0045, Bostr.13083s0005
